Organism: Vigna unguiculata. Proteins placed by automatic annotation (unreviewed entries).

Sub-pathway: AMP from IMP
Step 1 of 2: adenylosuccinate synthase (EC 6.3.4.4). Genes: PURA (DEO72_LG6g2164, A0A4D6MCE0)
  IMP + L-aspartate + GTP = N(6)-(1,2-dicarboxyethyl)-AMP + GDP + phosphate + 2 H(+) [RHEA:15753]
Step 2 of 2: adenylosuccinate lyase (EC 4.3.2.2). Genes: DEO72_LG7g2597 (A0A4D6MKV2)
  N(6)-(1,2-dicarboxyethyl)-AMP = fumarate + AMP [RHEA:16853]
  (2S)-2-[5-amino-1-(5-phospho-beta-D-ribosyl)imidazole-4-carboxamido]succinate = 5-amino-1-(5-phospho-beta-D-ribosyl)imidazole-4-carboxamide + fumarate [RHEA:23920]
Step 2 of 2: adenylosuccinate lyase (EC 4.3.2.2). Genes: pur8 (Q8VZX0)
  (2S)-2-[5-amino-1-(5-phospho-beta-D-ribosyl)imidazole-4-carboxamido]succinate = 5-amino-1-(5-phospho-beta-D-ribosyl)imidazole-4-carboxamide + fumarate [RHEA:23920]
  N(6)-(1,2-dicarboxyethyl)-AMP = fumarate + AMP [RHEA:16853]

Pathway: AMP biosynthesis via de novo pathway (purine metabolism) in Vigna unguiculata.
